# Atf1
Organism: Mus musculus (translated from human by orthology)
Modification: phosphorylation
Evidence: text mining, prediction, high-throughput screens or automatic expansion of pathway diagrams; not curated as such by hand; the effect may be indirect
Protein name: Cyclic AMP-dependent transcription factor ATF-1

Proteins and sites reported downstream:
Atm: Ser1987 [REACH; PMID 28259977]